Pathway: Terpenoid backbone biosynthesis - Methylacidiphilum kamchatkense
KEGG pathway mkc00900
Organism: Methylacidiphilum kamchatkense (Prokaryotes > Bacteria > Verrucomicrobiota > Methylacidiphilum)
Projected from a reference pathway through KEGG orthologs, so not all of it need apply to this organism.
Class: Metabolism > Metabolism of terpenoids and polyketides

## C5 isoprenoid biosynthesis, non-mevalonate pathway (module M00096, partly present)
1) D-Glyceraldehyde 3-phosphate + Pyruvate <=> 1-Deoxy-D-xylulose 5-phosphate. Pyruvate + D-Glyceraldehyde 3-phosphate <=> 1-Deoxy-D-xylulose 5-phosphate + CO2 (R05636, EC 2.2.1.7). Catalysed by 1-deoxy-D-xylulose-5-phosphate synthase: dxs (kam1_1590).
2) 1-Deoxy-D-xylulose 5-phosphate => 2-C-Methyl-D-erythritol 4-phosphate. 2-C-Methyl-D-erythritol 4-phosphate + NADP+ <=> 1-Deoxy-D-xylulose 5-phosphate + NADPH + H+ (R05688, EC 1.1.1.267). Catalysed by 1-deoxy-D-xylulose-5-phosphate reductoisomerase: kam1_343.
3) 2-C-Methyl-D-erythritol 4-phosphate => 4-(Cytidine 5'-diphospho)-2-C-methyl-D-erythritol. 2-C-Methyl-D-erythritol 4-phosphate + CTP <=> 4-(Cytidine 5'-diphospho)-2-C-methyl-D-erythritol + Diphosphate (R05633, EC 2.7.7.60). Catalysed by 2-C-methyl-D-erythritol 4-phosphate cytidylyltransferase: kam1_853.
4) 4-(Cytidine 5'-diphospho)-2-C-methyl-D-erythritol => 2-Phospho-4-(cytidine 5'-diphospho)-2-C-methyl-D-erythritol. 4-(Cytidine 5'-diphospho)-2-C-methyl-D-erythritol + ATP <=> 2-Phospho-4-(cytidine 5'-diphospho)-2-C-methyl-D-erythritol + ADP (R05634, EC 2.7.1.148). Catalysed by 4-diphosphocytidyl-2-C-methyl-D-erythritol kinase: kam1_1274.
5) 2-Phospho-4-(cytidine 5'-diphospho)-2-C-methyl-D-erythritol => 2-C-Methyl-D-erythritol 2,4-cyclodiphosphate. 2-Phospho-4-(cytidine 5'-diphospho)-2-C-methyl-D-erythritol <=> 2-C-Methyl-D-erythritol 2,4-cyclodiphosphate + CMP (R05637, EC 4.6.1.12). Catalysed by 2-C-methyl-D-erythritol 2,4-cyclodiphosphate synthase: kam1_1540.
6) 2-C-Methyl-D-erythritol 2,4-cyclodiphosphate => 1-Hydroxy-2-methyl-2-butenyl 4-diphosphate. 2-C-Methyl-D-erythritol 2,4-cyclodiphosphate + 2 Reduced ferredoxin <=> 1-Hydroxy-2-methyl-2-butenyl 4-diphosphate + H2O + 2 Oxidized ferredoxin (R08689, EC 1.17.7.1). Catalysed by (E)-4-hydroxy-3-methylbut-2-enyl-diphosphate synthase: kam1_345, kam1_346. Alternatively: 1-Hydroxy-2-methyl-2-butenyl 4-diphosphate + H2O + Oxidized flavodoxin <=> 2-C-Methyl-D-erythritol 2,4-cyclodiphosphate + Reduced flavodoxin (R10859, EC 1.17.7.3). Catalysed by (E)-4-hydroxy-3-methylbut-2-enyl-diphosphate synthase: kam1_345, kam1_346.
7) 1-Hydroxy-2-methyl-2-butenyl 4-diphosphate => Isopentenyl diphosphate. 1-Hydroxy-2-methyl-2-butenyl 4-diphosphate + 2 Reduced ferredoxin + 2 H+ <=> Isopentenyl diphosphate + 2 Oxidized ferredoxin + H2O (R05884, EC 1.17.7.4). Catalysed by 4-hydroxy-3-methylbut-2-en-1-yl diphosphate reductase: lytB (kam1_206).
8) Isopentenyl diphosphate <=> Dimethylallyl diphosphate. Reaction R01123. No gene is listed for this step.

## C10-C20 isoprenoid biosynthesis, bacteria (module M00364, partly present)
1) Dimethylallyl diphosphate + Isopentenyl diphosphate => Geranyl diphosphate. Dimethylallyl diphosphate + Isopentenyl diphosphate <=> Diphosphate + Geranyl diphosphate (R01658, EC 2.5.1.1). Catalysed by geranylgeranyl diphosphate synthase, type II: kam1_1785.
2) Geranyl diphosphate + Isopentenyl diphosphate => trans,trans-Farnesyl diphosphate. Geranyl diphosphate + Isopentenyl diphosphate <=> Diphosphate + trans,trans-Farnesyl diphosphate (R02003, EC 2.5.1.10). Catalysed by geranylgeranyl diphosphate synthase, type II: kam1_1785.
3) trans,trans-Farnesyl diphosphate + Isopentenyl diphosphate => Geranylgeranyl diphosphate. trans,trans-Farnesyl diphosphate + Isopentenyl diphosphate <=> Diphosphate + Geranylgeranyl diphosphate (R02061, EC 2.5.1.29). Catalysed by geranylgeranyl diphosphate synthase, type II: kam1_1785.

## Further reactions
trans-Anhydromevalonate 5-phosphate => Isopentenyl phosphate. trans-Anhydromevalonate 5-phosphate <=> Isopentenyl phosphate + CO2 (R12895, EC 4.1.1.126). Catalysed by flavin prenyltransferase: kam1_399.
1-Hydroxy-2-methyl-2-butenyl 4-diphosphate => Dimethylallyl diphosphate. Dimethylallyl diphosphate + 2 Oxidized ferredoxin + H2O <=> 1-Hydroxy-2-methyl-2-butenyl 4-diphosphate + 2 Reduced ferredoxin + 2 H+ (R08210, EC 1.17.7.4). Catalysed by 4-hydroxy-3-methylbut-2-en-1-yl diphosphate reductase: lytB.
trans,trans-Farnesyl diphosphate => di-trans,poly-cis-Undecaprenyl diphosphate. trans,trans-Farnesyl diphosphate + 8 Isopentenyl diphosphate <=> di-trans,poly-cis-Undecaprenyl diphosphate + 8 Diphosphate (R06447, EC 2.5.1.31). Catalysed by undecaprenyl diphosphate synthase: kam1_11.
trans,trans-Farnesyl diphosphate => all-trans-Octaprenyl diphosphate. trans,trans-Farnesyl diphosphate + 5 Isopentenyl diphosphate <=> all-trans-Octaprenyl diphosphate + 5 Diphosphate (R09248, EC 2.5.1.90). Catalysed by octaprenyl-diphosphate synthase: kam1_952.
